Pathway: alteplase pharmacodynamics pathway
Species: Chinchilla lanigera
Database: Rat Genome Database Pathway Ontology annotations
Description: The pathway of alteplase-target interaction and of the biochemical or physiological responses to drug. Alteplase is one of several recombinant tissue plasminogen activators. Alteplase is used for treatment of myocardial infarction and ischemic stroke, among others. Genetic variations can cause differences in the response of the organism to the drug.
Identifier: PW:0001637
Parent terms: is a alteplase drug pathway
Evidence codes: ISO sequence orthology

Genes annotated directly: ISO from SMPDB (20):
- Col1a1 (collagen type I alpha 1 chain)
- F10 (coagulation factor X)
- F11 (coagulation factor XI)
- F12 (coagulation factor XII)
- F13a1 (coagulation factor XIII A chain)
- F13b (coagulation factor XIII B chain)
- F2 (coagulation factor II, thrombin)
- F3 (coagulation factor III, tissue factor)
- F5 (coagulation factor V)
- F7 (coagulation factor VII)
- F8 (coagulation factor VIII)
- F9 (coagulation factor IX)
- Fga (fibrinogen alpha chain)
- Fgb (fibrinogen beta chain)
- Fgg (fibrinogen gamma chain)
- Ggcx (gamma-glutamyl carboxylase)
- Klkb1 (kallikrein B1)
- Plat (plasminogen activator, tissue type)
- Plg (plasminogen)
- Vkorc1 (vitamin K epoxide reductase complex subunit 1)
